Menaquinone biosynthesis in Vagococcus carniphilus

Class: Quinol/quinone metabolism. Proteins placed by automatic annotation (unreviewed entries).

Other members. Genes: CBF28_12740 (A0A430ASS3), CBF28_09375 (A0A430B045)
